5-phospho-alpha-D-ribose 1-diphosphate biosynthesis in Isobaculum melis

Class: Metabolic intermediate biosynthesis. Proteins placed by automatic annotation (unreviewed entries).

Sub-pathway: 5-phospho-alpha-D-ribose 1-diphosphate from D-ribose 5-phosphate (route I)
Step 1 of 1: ribose-phosphate diphosphokinase (EC 2.7.6.1). Genes: prs (SAMN04488559_10824, A0A1H9SMC3)
  D-ribose 5-phosphate + ATP = 5-phospho-alpha-D-ribose 1-diphosphate + AMP + H(+) [RHEA:15609]

Not placed at a step:
Member: phosphopentomutase (EC 5.4.2.7). Genes: deoB (SAMN04488559_103101, A0A1H9R7F5)
  alpha-D-ribose 1-phosphate = D-ribose 5-phosphate [RHEA:18793]
  2-deoxy-alpha-D-ribose 1-phosphate = 2-deoxy-D-ribose 5-phosphate [RHEA:27658]
